Ubiquinone biosynthesis in Gemmobacter lutimaris

Class: Cofactor biosynthesis. Proteins placed by automatic annotation (unreviewed entries).

Member: 4-hydroxybenzoate polyprenyltransferase (EC 2.5.1.39). Genes: ubiA (D2N39_06630, A0A398BRD8)
  all-trans-octaprenyl diphosphate + 4-hydroxybenzoate = 4-hydroxy-3-(all-trans-octaprenyl)benzoate + diphosphate [RHEA:27782]
Member: 2-methoxy-6-polyprenyl-1,4-benzoquinol methylase (EC 2.1.1.201); demethylmenaquinone methyltransferase (EC 2.1.1.163). Genes: ubiE (D2N39_15610, A0A398BKJ3)
  a 2-methoxy-6-(all-trans-polyprenyl)benzene-1,4-diol + S-adenosyl-L-methionine = a 5-methoxy-2-methyl-3-(all-trans-polyprenyl)benzene-1,4-diol + S-adenosyl-L-homocysteine + H(+) [RHEA:28286]
  a 2-demethylmenaquinol + S-adenosyl-L-methionine = a menaquinol + S-adenosyl-L-homocysteine + H(+) [RHEA:42640]
Member: 3-demethylubiquinol 3-O-methyltransferase (EC 2.1.1.64); 2-polyprenyl-6-hydroxyphenol methylase (EC 2.1.1.222). Genes: ubiG (D2N39_06925, A0A398BV76)
  a 3-demethylubiquinol + S-adenosyl-L-methionine = a ubiquinol + S-adenosyl-L-homocysteine + H(+) [RHEA:44380]
  a 3-(all-trans-polyprenyl)benzene-1,2-diol + S-adenosyl-L-methionine = a 2-methoxy-6-(all-trans-polyprenyl)phenol + S-adenosyl-L-homocysteine + H(+) [RHEA:31411]
Other members. Genes: ubiB (D2N39_15615, A0A398BUP4), D2N39_07035 (A0A398BUV1), D2N39_01955 (A0A398BW74)
